One subsystem of EMBL GEMs Comamonas serinivorans DSM 26136, a genome-scale metabolic model of Comamonas serinivorans DSM 26136: 144 reactions and 95 genes.
The model file names no subsystems; reactions are grouped by the subsystem or pathway that their identifiers have in BiGG, VMH, KEGG or MetaCyc, so a group may be only a fragment of its pathway.

1. 1,2 diacylglycerol transport via flipping (periplasm to cytoplasm, n-C16:1)
   1,2-Diacyl-sn-glycerol (dihexadec-9-enoyl, n-C16:1) [periplasm] => 1,2-Diacyl-sn-glycerol (dihexadec-9-enoyl, n-C16:1) [cytosol]

2. 2-Acyl-sn-glycero-3-phosphatidate (n-C12:0) transporter via facilitated diffusion (periplasm)
   2-dodecanoyl-sn-glycerol 3-phosphate [periplasm] => 2-dodecanoyl-sn-glycerol 3-phosphate [cytosol]
   Genes: WP_087283677.1

3. 2-Acyl-sn-glycero-3-phosphatidate (n-C14:0) transporter via facilitated diffusion (periplasm)
   2-tetradecanoyl-sn-glycerol 3-phosphate [periplasm] => 2-tetradecanoyl-sn-glycerol 3-phosphate [cytosol]
   Genes: WP_087283677.1

4. 2-Acyl-sn-glycero-3-phosphatidate (n-C14:1) transporter via facilitated diffusion (periplasm)
   2-tetradec-7-enoyl-sn-glycerol 3-phosphate [periplasm] => 2-tetradec-7-enoyl-sn-glycerol 3-phosphate [cytosol]
   Genes: WP_087283677.1

5. 2-Acyl-sn-glycero-3-phosphatidate (n-C16:0) transporter via facilitated diffusion (periplasm)
   2-hexadecanoyl-sn-glycerol 3-phosphate [periplasm] => 2-hexadecanoyl-sn-glycerol 3-phosphate [cytosol]
   Genes: WP_087283677.1

6. 2-Acyl-sn-glycero-3-phosphatidate (n-C16:1) transporter via facilitated diffusion (periplasm)
   2-hexadec-9-enoyl-sn-glycerol 3-phosphate [periplasm] => 2-hexadec-9-enoyl-sn-glycerol 3-phosphate [cytosol]
   Genes: WP_087283677.1

7. 2-Acyl-sn-glycero-3-phosphatidate (n-C18:0) transporter via facilitated diffusion (periplasm)
   2-octadecanoyl-sn-glycerol 3-phosphate [periplasm] => 2-octadecanoyl-sn-glycerol 3-phosphate [cytosol]
   Genes: WP_087283677.1

8. 2-Acyl-sn-glycero-3-phosphatidate (n-C18:1) transporter via facilitated diffusion (periplasm)
   2-octadec-11-enoyl-sn-glycerol 3-phosphate [periplasm] => 2-octadec-11-enoyl-sn-glycerol 3-phosphate [cytosol]
   Genes: WP_087283677.1

9. 2-Acyl-sn-glycero-3-phosphoethanolamine (n-C12:0) transporter via facilitated diffusion (periplasm)
   2-Acyl-sn-glycero-3-phosphoethanolamine (n-C12:0) [periplasm] => 2-Acyl-sn-glycero-3-phosphoethanolamine (n-C12:0) [cytosol]
   Genes: WP_087283677.1

10. 2-Acyl-sn-glycero-3-phosphoethanolamine (n-C14:0) transporter via facilitated diffusion (periplasm)
   2-Acyl-sn-glycero-3-phosphoethanolamine (n-C14:0) [periplasm] => 2-Acyl-sn-glycero-3-phosphoethanolamine (n-C14:0) [cytosol]
   Genes: WP_087283677.1

11. 2-Acyl-sn-glycero-3-phosphoethanolamine (n-C14:1) transporter via facilitated diffusion (periplasm)
   2-Acyl-sn-glycero-3-phosphoethanolamine (n-C14:1) [periplasm] => 2-Acyl-sn-glycero-3-phosphoethanolamine (n-C14:1) [cytosol]
   Genes: WP_087283677.1

12. 2-Acyl-sn-glycero-3-phosphoethanolamine (n-C16:0) transporter via facilitated diffusion (periplasm)
   2-Acyl-sn-glycero-3-phosphoethanolamine (n-C16:0) [periplasm] => 2-Acyl-sn-glycero-3-phosphoethanolamine (n-C16:0) [cytosol]
   Genes: WP_087283677.1

13. 2-Acyl-sn-glycero-3-phosphoethanolamine (n-C16:1) transporter via facilitated diffusion (periplasm)
   2-Acyl-sn-glycero-3-phosphoethanolamine (n-C16:1) [periplasm] => 2-Acyl-sn-glycero-3-phosphoethanolamine (n-C16:1) [cytosol]
   Genes: WP_087283677.1

14. 2-Acyl-sn-glycero-3-phosphoethanolamine (n-C18:0) transporter via facilitated diffusion (periplasm)
   2-Acyl-sn-glycero-3-phosphoethanolamine (n-C18:0) [periplasm] => 2-Acyl-sn-glycero-3-phosphoethanolamine (n-C18:0) [cytosol]
   Genes: WP_087283677.1

15. 2-Acyl-sn-glycero-3-phosphoethanolamine (n-C18:1) transporter via facilitated diffusion (periplasm)
   2-Acyl-sn-glycero-3-phosphoethanolamine (n-C18:1) [periplasm] => 2-Acyl-sn-glycero-3-phosphoethanolamine (n-C18:1) [cytosol]
   Genes: WP_087283677.1

16. 2-Acyl-sn-glycero-3-phosphoglycerol (n-C12:0) transporter via facilitated diffusion (periplasm)
   2-Acyl-sn-glycero-3-phosphoglycerol (n-C12:0) [periplasm] => 2-Acyl-sn-glycero-3-phosphoglycerol (n-C12:0) [cytosol]
   Genes: WP_087283677.1

17. 2-Acyl-sn-glycero-3-phosphoglycerol (n-C14:0) transporter via facilitated diffusion (periplasm)
   2-Acyl-sn-glycero-3-phosphoglycerol (n-C14:0) [periplasm] => 2-Acyl-sn-glycero-3-phosphoglycerol (n-C14:0) [cytosol]
   Genes: WP_087283677.1

18. 2-Acyl-sn-glycero-3-phosphoglycerol (n-C14:1) transporter via facilitated diffusion (periplasm)
   2-Acyl-sn-glycero-3-phosphoglycerol (n-C14:1) [periplasm] => 2-Acyl-sn-glycero-3-phosphoglycerol (n-C14:1) [cytosol]
   Genes: WP_087283677.1

19. 2-Acyl-sn-glycero-3-phosphoglycerol (n-C16:0) transporter via facilitated diffusion (periplasm)
   2-Acyl-sn-glycero-3-phosphoglycerol (n-C16:0) [periplasm] => 2-Acyl-sn-glycero-3-phosphoglycerol (n-C16:0) [cytosol]
   Genes: WP_087283677.1

20. 2-Acyl-sn-glycero-3-phosphoglycerol (n-C16:1) transporter via facilitated diffusion (periplasm)
   2-Acyl-sn-glycero-3-phosphoglycerol (n-C16:1) [periplasm] => 2-Acyl-sn-glycero-3-phosphoglycerol (n-C16:1) [cytosol]
   Genes: WP_087283677.1

21. 2-Acyl-sn-glycero-3-phosphoglycerol (n-C18:0) transporter via facilitated diffusion (periplasm)
   2-Acyl-sn-glycero-3-phosphoglycerol (n-C18:0) [periplasm] => 2-Acyl-sn-glycero-3-phosphoglycerol (n-C18:0) [cytosol]
   Genes: WP_087283677.1

22. 2-Acyl-sn-glycero-3-phosphoglycerol (n-C18:1) transporter via facilitated diffusion (periplasm)
   2-Acyl-sn-glycero-3-phosphoglycerol (n-C18:1) [periplasm] => 2-Acyl-sn-glycero-3-phosphoglycerol (n-C18:1) [cytosol]
   Genes: WP_087283677.1

23. 2DHGLCNkt tpp
   H+ [periplasm] + 2-Dehydro-D-gluconate [periplasm] => H+ [cytosol] + 2-Dehydro-D-gluconate [cytosol]

24. 3OXOADPt LPAREN pp RPAREN
   H+ [periplasm] + 3-Oxoadipate [periplasm] <=> H+ [cytosol] + 3-Oxoadipate [cytosol]
   Genes: WP_087279546.1

25. 4 hydroxyphenylacetate transport in via proton symport periplasm
   H+ [periplasm] + 4-Hydroxyphenylacetate [periplasm] => H+ [cytosol] + 4-Hydroxyphenylacetate [cytosol]
   Genes: WP_087276204.1 or WP_087277317.1 or WP_087282262.1 or WP_087284199.1

26. 5-Dehydro-D-gluconate transport via proton symport, reversible (periplasm)
   5-Dehydro-D-gluconate [periplasm] + H+ [periplasm] <=> 5-Dehydro-D-gluconate [cytosol] + H+ [cytosol]
   Genes: WP_087279415.1

27. Na+/Acetate symport (periplasm)
   Acetate [periplasm] + Sodium [periplasm] <=> Acetate [cytosol] + Sodium [cytosol]
   Genes: WP_087282150.1

28. Adenine transport via proton symport (reversible) (periplasm)
   Adenine [periplasm] + H+ [periplasm] <=> Adenine [cytosol] + H+ [cytosol]
   Genes: WP_087279400.1 or WP_087284578.1

29. D-alanyl-D-alanine (DalaDala) transport via ABC system (periplasm)
   ATP [cytosol] + H2O [cytosol] + D-Alanyl-D-alanine [periplasm] => ADP [cytosol] + D-Alanyl-D-alanine [cytosol] + H+ [cytosol] + Phosphate [cytosol]
   Genes: (WP_087277690.1 and WP_087280170.1 and WP_087280582.1 and WP_087280588.1 and WP_087280595.1) or (WP_087280170.1 and WP_087280582.1 and WP_087280588.1 and WP_087280592.1 and WP_087280595.1) or (WP_087280170.1 and WP_087280582.1 and WP_087280588.1 and WP_087280595.1 and WP_087284687.1) or (WP_087280177.1 and WP_087280588.1 and WP_087280595.1 and WP_087281442.1 and WP_087284687.1)

30. L-arginine transport via ABC system (periplasm), EC 3.6.3.21
   ATP [cytosol] + H2O [cytosol] + L-Arginine [periplasm] => ADP [cytosol] + L-Arginine [cytosol] + H+ [cytosol] + Phosphate [cytosol]
   Genes: WP_087281358.1 and WP_087284617.1

31. Arsenite efflux via ATP hydrolysis (periplasm), EC 3.6.3.16
   Arsenite [cytosol] + ATP [cytosol] + H2O [cytosol] => ADP [cytosol] + H+ [cytosol] + Phosphate [cytosol] + Arsenite [periplasm]
   Genes: WP_087282332.1

32. Arsenate reversible transport via symport (periplasm)
   H+ [periplasm] + Arsenate [periplasm] <=> Arsenate [cytosol] + H+ [cytosol]
   Genes: WP_087281476.1

33. L-aspartate transport via ABC system (periplasm), EC 3.6.3.21
   ATP [cytosol] + H2O [cytosol] + L-Aspartate [periplasm] => ADP [cytosol] + L-Aspartate [cytosol] + H+ [cytosol] + Phosphate [cytosol]
   Genes: (WP_087282175.1 and WP_087282866.1 and WP_087282868.1 and WP_087282870.1) or (WP_087282866.1 and WP_087282868.1 and WP_087282870.1 and WP_087282872.1)

34. Butanol transport via proton symport (periplasm)
   H+ [periplasm] + Butanol [periplasm] <=> H+ [cytosol] + Butanol [cytosol]

35. Butanesulfonate transport via ABC system (periplasm)
   ATP [cytosol] + H2O [cytosol] + Butanesulfonate [periplasm] => ADP [cytosol] + Butanesulfonate [cytosol] + H+ [cytosol] + Phosphate [cytosol]

36. Butyrate transport via proton symport, reversible (periplasm)
   Butyrate (n-C4:0) [periplasm] + H+ [periplasm] <=> Butyrate (n-C4:0) [cytosol] + H+ [cytosol]

37. Benzyl alcohol transport in via proton symport (periplasm)
   H+ [periplasm] + Benzyl alcohol [periplasm] => H+ [cytosol] + Benzyl alcohol [cytosol]

38. Benzoate transport in via proton symport (periplasm)
   H+ [periplasm] + Benzoate [periplasm] => H+ [cytosol] + Benzoate [cytosol]
   Genes: WP_087279097.1

39. L-Cysteinylglycine (Cys-Gly) transport via ABC system (periplasm)
   ATP [cytosol] + H2O [cytosol] + Cys-Gly [periplasm] => ADP [cytosol] + Cys-Gly [cytosol] + H+ [cytosol] + Phosphate [cytosol]
   Genes: (WP_087277690.1 and WP_087280170.1 and WP_087280582.1 and WP_087280588.1 and WP_087280595.1) or (WP_087280170.1 and WP_087280582.1 and WP_087280588.1 and WP_087280592.1 and WP_087280595.1) or (WP_087280170.1 and WP_087280582.1 and WP_087280588.1 and WP_087280595.1 and WP_087284687.1) or (WP_087280177.1 and WP_087280588.1 and WP_087280595.1 and WP_087281442.1 and WP_087284687.1)

40. CO2 transporter via diffusion (periplasm)
   CO2 [periplasm] <=> CO2 [cytosol]
   Genes: none (spontaneous)

41. L-carnitine transport via ABC system (periplasm)
   ATP [cytosol] + H2O [cytosol] + L-Carnitine [periplasm] => ADP [cytosol] + L-Carnitine [cytosol] + H+ [cytosol] + Phosphate [cytosol]
   Genes: WP_087276854.1 and WP_087276857.1 and WP_087276860.1

42. L-carnitine outward transport (H+ antiport)
   L-Carnitine [periplasm] + H+ [periplasm] <=> L-Carnitine [cytosol] + H+ [cytosol]
   Genes: WP_087276549.1 or WP_087282794.1

43. D-carnitine transport via ABC system (periplasm)
   ATP [cytosol] + H2O [cytosol] + D-Carnitine [periplasm] => ADP [cytosol] + D-Carnitine [cytosol] + H+ [cytosol] + Phosphate [cytosol]
   Genes: WP_087276854.1 and WP_087276857.1 and WP_087276860.1

44. D-carnitine outward transport (H+ antiport)
   D-Carnitine [periplasm] + H+ [periplasm] <=> D-Carnitine [cytosol] + H+ [cytosol]
   Genes: WP_087276549.1 or WP_087282794.1

45. Chromate transport via ABC system (periplasm)
   ATP [cytosol] + H2O [cytosol] + Chromate [periplasm] => ADP [cytosol] + H+ [cytosol] + Phosphate [cytosol] + Chromate [cytosol]
   Genes: WP_087279134.1 and WP_087282843.1 and WP_087282845.1 and WP_087282847.1

46. Crotonobetaine transport via ABC system (periplasm)
   ATP [cytosol] + H2O [cytosol] + Crotonobetaine [periplasm] => ADP [cytosol] + Crotonobetaine [cytosol] + H+ [cytosol] + Phosphate [cytosol]
   Genes: WP_087276854.1 and WP_087276857.1 and WP_087276860.1

47. Cronobetaine outward transport (H+ antiport)
   Crotonobetaine [periplasm] + H+ [periplasm] <=> Crotonobetaine [cytosol] + H+ [cytosol]
   Genes: WP_087276549.1 or WP_087282794.1

48. D-alanine transport in via proton symport (periplasm)
   D-Alanine [periplasm] + H+ [periplasm] => D-Alanine [cytosol] + H+ [cytosol]

49. D-arabinose transport via proton antiport (periplasm)
   H+ [periplasm] + D Arabinose [cytosol] => H+ [cytosol] + D Arabinose [periplasm]
   Genes: WP_087277520.1 or WP_087281719.1

50. Ethanesulfonate transport via ABC system (periplasm)
   ATP [cytosol] + H2O [cytosol] + Ethanesulfonate [periplasm] => ADP [cytosol] + Ethanesulfonate [cytosol] + H+ [cytosol] + Phosphate [cytosol]

51. Ethanol reversible transport via diffusion (periplasm)
   Ethanol [periplasm] <=> Ethanol [cytosol]
   Genes: none (spontaneous)

52. Iron (II) transport via ABC system (GTP) (periplasm)
   GTP [cytosol] + H2O [cytosol] + Fe2+ [periplasm] => Fe2+ [cytosol] + GDP [cytosol] + H+ [cytosol] + Phosphate [cytosol]
   Genes: WP_087277267.1

53. Iron (III) transport via ABC system (GTP) (periplasm)
   GTP [cytosol] + H2O [cytosol] + Fe3+ [periplasm] => Fe3+ [cytosol] + GDP [cytosol] + H+ [cytosol] + Phosphate [cytosol]
   Genes: WP_087277267.1

54. Enterochelin transport (secretion)
   Enterochelin [cytosol] + H+ [periplasm] => H+ [cytosol] + Enterochelin [periplasm]
   Genes: WP_087275607.1

55. Formamide transport
   Formamide [cytosol] <=> Formamide [periplasm]

56. Sn-glycerol-3-phosphoethanolamine transport via ABC system (periplasm)
   ATP [cytosol] + H2O [cytosol] + Sn-Glycero-3-phosphoethanolamine [periplasm] => ADP [cytosol] + Sn-Glycero-3-phosphoethanolamine [cytosol] + H+ [cytosol] + Phosphate [cytosol]

57. Sn-glycerol-3-phosphoglycerol transport via ABC system (periplasm)
   ATP [cytosol] + H2O [cytosol] + Glycerophosphoglycerol [periplasm] => ADP [cytosol] + Glycerophosphoglycerol [cytosol] + H+ [cytosol] + Phosphate [cytosol]

58. D-galacturonate transport via proton symport, reversible (periplasm)
   D-Galacturonate [periplasm] + H+ [periplasm] <=> D-Galacturonate [cytosol] + H+ [cytosol]
   Genes: WP_087277013.1 or WP_087279234.1

59. D-gluconate transport via proton symport, reversible (periplasm)
   D-Gluconate [periplasm] + H+ [periplasm] <=> D-Gluconate [cytosol] + H+ [cytosol]
   Genes: WP_087279415.1

60. D-glucuronate transport via proton symport, reversible (periplasm)
   D-Glucuronate [periplasm] + H+ [periplasm] <=> D-Glucuronate [cytosol] + H+ [cytosol]
   Genes: WP_087277013.1 or WP_087279234.1

61. L-glutamine transport via ABC system (periplasm), EC 3.6.3.21
   ATP [cytosol] + H2O [cytosol] + L-Glutamine [periplasm] => ADP [cytosol] + L-Glutamine [cytosol] + H+ [cytosol] + Phosphate [cytosol]
   Genes: WP_087281358.1 and WP_087284617.1

62. L-glutamate transport via ABC system (periplasm), EC 3.6.3.21
   ATP [cytosol] + H2O [cytosol] + L-Glutamate [periplasm] => ADP [cytosol] + L-Glutamate [cytosol] + H+ [cytosol] + Phosphate [cytosol]
   Genes: (WP_087282175.1 and WP_087282866.1 and WP_087282868.1 and WP_087282870.1) or (WP_087282866.1 and WP_087282868.1 and WP_087282870.1 and WP_087282872.1)

63. Sn-Glycerol 3-phosphate transport via ABC system (periplasm), EC 3.6.3.20
   ATP [cytosol] + H2O [cytosol] + Glycerol 3-phosphate [periplasm] => ADP [cytosol] + Glycerol 3-phosphate [cytosol] + H+ [cytosol] + Phosphate [cytosol]

64. Glycerol-3-phosphate : phosphate antiporter (periplasm)
   Phosphate [cytosol] + Glycerol 3-phosphate [periplasm] => Glycerol 3-phosphate [cytosol] + Phosphate [periplasm]

65. Glycolate transport via proton symport, reversible (periplasm)
   Glycolate [periplasm] + H+ [periplasm] <=> Glycolate [cytosol] + H+ [cytosol]

66. Glycolate transport via sodium symport (periplasm)
   Glycolate [periplasm] + Sodium [periplasm] => Glycolate [cytosol] + Sodium [cytosol]
   Genes: WP_087282150.1

67. Glycerol transport via channel (periplasm)
   Glycerol [cytosol] <=> Glycerol [periplasm]
   Genes: none (spontaneous)

68. Reduced glutathione via ABC system (periplasm)
   ATP [cytosol] + H2O [cytosol] + Reduced glutathione [periplasm] => ADP [cytosol] + Reduced glutathione [cytosol] + H+ [cytosol] + Phosphate [cytosol]
   Genes: (WP_087277693.1 and WP_087280172.1 and WP_087280186.1 and WP_087281821.1) or (WP_087277693.1 and WP_087280186.1 and WP_087281821.1 and WP_087284154.1)

69. Guanine transport in via proton symport (periplasm)
   Guanine [periplasm] + H+ [periplasm] => Guanine [cytosol] + H+ [cytosol]
   Genes: WP_087279400.1

70. H2O transport via diffusion (periplasm)
   H2O [periplasm] <=> H2O [cytosol]
   Genes: WP_087282690.1 (can also be spontaneous)

71. Hydrogen transport diffusion (periplasm)
   H2 [periplasm] <=> H2 [cytosol]
   Genes: none (spontaneous)

72. 3-hydroxycinnamic acid transport via proton symport, reversible (periplasm)
   3-hydroxycinnamic acid [periplasm] + H+ [periplasm] <=> 3-hydroxycinnamic acid [cytosol] + H+ [cytosol]
   Genes: WP_087275561.1 or WP_087282483.1

73. 3-(3-hydroxyphenyl)propionate transport via proton symport, reversible (periplasm)
   3-(3-hydroxy-phenyl)propionate [periplasm] + H+ [periplasm] <=> 3-(3-hydroxy-phenyl)propionate [cytosol] + H+ [cytosol]
   Genes: WP_087275561.1 or WP_087282483.1

74. Hypoxanthine transport (periplasm)
   Hypoxanthine [periplasm] <=> Hypoxanthine [cytosol]

75. L-idonate transport via proton symport, reversible (periplasm), EC 3.6.3
   H+ [periplasm] + L-Idonate [periplasm] <=> H+ [cytosol] + L-Idonate [cytosol]
   Genes: WP_087279415.1

76. L-isoleucine transport via ABC system (periplasm)
   ATP [cytosol] + H2O [cytosol] + L-Isoleucine [periplasm] => ADP [cytosol] + H+ [cytosol] + L-Isoleucine [cytosol] + Phosphate [cytosol]
   Genes: (WP_087275723.1 and WP_087281270.1 and WP_087284138.1 and WP_087284141.1 and WP_087284413.1) or (WP_087277589.1 and WP_087277627.1 and WP_087280316.1 and WP_087284138.1 and WP_087284141.1) or (WP_087277592.1 and WP_087281362.1 and WP_087281365.1 and WP_087281367.1 and WP_087284602.1) or (WP_087280313.1 and WP_087281270.1 and WP_087281272.1 and WP_087283835.1 and WP_087284141.1) or (WP_087281264.1 and WP_087281266.1 and WP_087281268.1 and WP_087281270.1 and WP_087281272.1) or (WP_087281270.1 and WP_087281272.1 and WP_087283835.1 and WP_087284138.1 and WP_087284141.1) or (WP_087281270.1 and WP_087281272.1 and WP_087283835.1 and WP_087284141.1 and WP_087284884.1) or (WP_087281270.1 and WP_087281272.1 and WP_087284138.1 and WP_087284141.1 and WP_087284413.1)

77. Isethionate transport via ABC system (periplasm)
   ATP [cytosol] + H2O [cytosol] + Isethionic acid [periplasm] => ADP [cytosol] + H+ [cytosol] + Isethionic acid [cytosol] + Phosphate [cytosol]

78. KDO(2)-lipid IV A transport via ABC system (periplasm)
   ATP [cytosol] + H2O [cytosol] + KDO(2)-lipid IV(A) [cytosol] => ADP [cytosol] + H+ [cytosol] + Phosphate [cytosol] + KDO(2)-lipid IV(A) [periplasm]
   Genes: WP_087280265.1 or WP_087280611.1

79. L-leucine transport via ABC system (periplasm)
   ATP [cytosol] + H2O [cytosol] + L-Leucine [periplasm] => ADP [cytosol] + H+ [cytosol] + L-Leucine [cytosol] + Phosphate [cytosol]
   Genes: (WP_087276271.1 and WP_087281270.1 and WP_087284138.1 and WP_087284141.1) or (WP_087275723.1 and WP_087281270.1 and WP_087283835.1 and WP_087284138.1 and WP_087284141.1) or (WP_087275723.1 and WP_087281270.1 and WP_087284138.1 and WP_087284141.1 and WP_087284413.1) or (WP_087277589.1 and WP_087277627.1 and WP_087280316.1 and WP_087284138.1 and WP_087284141.1) or (WP_087277592.1 and WP_087281362.1 and WP_087281365.1 and WP_087281367.1 and WP_087284602.1) or (WP_087280313.1 and WP_087281270.1 and WP_087281272.1 and WP_087283835.1 and WP_087284141.1) or (WP_087281264.1 and WP_087281266.1 and WP_087281268.1 and WP_087281270.1 and WP_087281272.1) or (WP_087281270.1 and WP_087281272.1 and WP_087283835.1 and WP_087284138.1 and WP_087284141.1) or (WP_087281270.1 and WP_087281272.1 and WP_087283835.1 and WP_087284141.1 and WP_087284884.1) or (WP_087281270.1 and WP_087281272.1 and WP_087284138.1 and WP_087284141.1 and WP_087284413.1)

80. Methanol reversible transport via diffusion (periplasm)
   Methanol [periplasm] <=> Methanol [cytosol]
   Genes: none (spontaneous)

81. Methanesulfonate transport via ABC system (periplasm)
   ATP [cytosol] + H2O [cytosol] + Methanesulfonate [periplasm] => ADP [cytosol] + H+ [cytosol] + Methanesulfonate [cytosol] + Phosphate [cytosol]

82. Ammonium transport out via K+ antiport (periplasm)
   Potassium [cytosol] + Ammonium [periplasm] => Ammonium [cytosol] + Potassium [periplasm]
   Genes: WP_087282424.1

83. Nitrate transport in via proton symport (periplasm)
   H+ [periplasm] + Nitrate [periplasm] => H+ [cytosol] + Nitrate [cytosol]
   Genes: WP_087280496.1

84. Oxalate:Formate antiporter (periplasm)
   Formate [cytosol] + Oxalate [periplasm] <=> Oxalate [cytosol] + Formate [periplasm]
   Genes: WP_087281337.1

85. Phosphatidate transport via ABC system (n-C12:0, periplasm)
   ATP [cytosol] + H2O [cytosol] + 1,2-didodecanoyl-sn-glycerol 3-phosphate [cytosol] => ADP [cytosol] + H+ [cytosol] + Phosphate [cytosol] + 1,2-didodecanoyl-sn-glycerol 3-phosphate [periplasm]
   Genes: WP_087280265.1 or WP_087280611.1

86. Phosphatidate transport via ABC system (n-C14:0, periplasm)
   ATP [cytosol] + H2O [cytosol] + 1,2-ditetradecanoyl-sn-glycerol 3-phosphate [cytosol] => ADP [cytosol] + H+ [cytosol] + Phosphate [cytosol] + 1,2-ditetradecanoyl-sn-glycerol 3-phosphate [periplasm]
   Genes: WP_087280265.1 or WP_087280611.1

87. Phosphatidate transport via ABC system (n-C14:1, periplasm)
   ATP [cytosol] + H2O [cytosol] + 1,2-ditetradec-7-enoyl-sn-glycerol 3-phosphate [cytosol] => ADP [cytosol] + H+ [cytosol] + Phosphate [cytosol] + 1,2-ditetradec-7-enoyl-sn-glycerol 3-phosphate [periplasm]
   Genes: WP_087280265.1 or WP_087280611.1

88. Phosphatidate transport via ABC system (n-C16:0, periplasm)
   ATP [cytosol] + H2O [cytosol] + 1,2-dihexadecanoyl-sn-glycerol 3-phosphate [cytosol] => ADP [cytosol] + H+ [cytosol] + Phosphate [cytosol] + 1,2-dihexadecanoyl-sn-glycerol 3-phosphate [periplasm]
   Genes: WP_087280265.1 or WP_087280611.1

89. Phosphatidate transport via ABC system (n-C16:1, periplasm)
   ATP [cytosol] + H2O [cytosol] + 1,2-dihexadec-9-enoyl-sn-glycerol 3-phosphate [cytosol] => ADP [cytosol] + H+ [cytosol] + Phosphate [cytosol] + 1,2-dihexadec-9-enoyl-sn-glycerol 3-phosphate [periplasm]
   Genes: WP_087280265.1 or WP_087280611.1

90. Phosphatidate transport via ABC system (n-C18:0, periplasm)
   ATP [cytosol] + H2O [cytosol] + 1,2-dioctadecanoyl-sn-glycerol 3-phosphate [cytosol] => ADP [cytosol] + H+ [cytosol] + Phosphate [cytosol] + 1,2-dioctadecanoyl-sn-glycerol 3-phosphate [periplasm]
   Genes: WP_087280265.1 or WP_087280611.1

91. Phosphatidate transport via ABC system (n-C18:1, periplasm)
   ATP [cytosol] + H2O [cytosol] + 1,2-dioctadec-11-enoyl-sn-glycerol 3-phosphate [cytosol] => ADP [cytosol] + H+ [cytosol] + Phosphate [cytosol] + 1,2-dioctadec-11-enoyl-sn-glycerol 3-phosphate [periplasm]
   Genes: WP_087280265.1 or WP_087280611.1

92. Phenylacetaldehyde reversible transport via proton symport (periplasm)
   H+ [periplasm] + Phenylacetaldehyde [periplasm] <=> H+ [cytosol] + Phenylacetaldehyde [cytosol]

93. Phenylacetic acid transport via sodium symport MSF
   Sodium [periplasm] + Phenylacetic acid [periplasm] <=> Sodium [cytosol] + Phenylacetic acid [cytosol]
   Genes: WP_087282150.1

94. Phosphatidylethanolamine transport via ABC system (n-C12:0, periplasm)
   ATP [cytosol] + H2O [cytosol] + Phosphatidylethanolamine (didodecanoyl, n-C12:0) [cytosol] => ADP [cytosol] + H+ [cytosol] + Phosphate [cytosol] + Phosphatidylethanolamine (didodecanoyl, n-C12:0) [periplasm]
   Genes: WP_087280265.1 or WP_087280611.1

95. Phosphatidylethanolamine transport via ABC system (n-C14:0, periplasm)
   ATP [cytosol] + H2O [cytosol] + Phosphatidylethanolamine (ditetradecanoyl, n-C14:0) [cytosol] => ADP [cytosol] + H+ [cytosol] + Phosphate [cytosol] + Phosphatidylethanolamine (ditetradecanoyl, n-C14:0) [periplasm]
   Genes: WP_087280265.1 or WP_087280611.1

96. Phosphatidylethanolamine transport via ABC system (n-C14:1, periplasm)
   ATP [cytosol] + H2O [cytosol] + Phosphatidylethanolamine (ditetradec-7-enoyl, n-C14:1) [cytosol] => ADP [cytosol] + H+ [cytosol] + Phosphate [cytosol] + Phosphatidylethanolamine (ditetradec-7-enoyl, n-C14:1) [periplasm]
   Genes: WP_087280265.1 or WP_087280611.1

97. Phosphatidylethanolamine transport via ABC system (n-C16:0, periplasm)
   ATP [cytosol] + H2O [cytosol] + Phosphatidylethanolamine (dihexadecanoyl, n-C16:0) [cytosol] => ADP [cytosol] + H+ [cytosol] + Phosphate [cytosol] + Phosphatidylethanolamine (dihexadecanoyl, n-C16:0) [periplasm]
   Genes: WP_087280265.1 or WP_087280611.1

98. Phosphatidylethanolamine transport via ABC system (n-C16:1, periplasm)
   ATP [cytosol] + H2O [cytosol] + Phosphatidylethanolamine (dihexadec-9enoyl, n-C16:1) [cytosol] => ADP [cytosol] + H+ [cytosol] + Phosphate [cytosol] + Phosphatidylethanolamine (dihexadec-9enoyl, n-C16:1) [periplasm]
   Genes: WP_087280265.1 or WP_087280611.1

99. Phosphatidylethanolamine transport via ABC system (n-C18:0, periplasm)
   ATP [cytosol] + H2O [cytosol] + Phosphatidylethanolamine (dioctadecanoyl, n-C18:0) [cytosol] => ADP [cytosol] + H+ [cytosol] + Phosphate [cytosol] + Phosphatidylethanolamine (dioctadecanoyl, n-C18:0) [periplasm]
   Genes: WP_087280265.1 or WP_087280611.1

100. Phosphatidylethanolamine transport via ABC system (n-C18:1, periplasm)
   ATP [cytosol] + H2O [cytosol] + Phosphatidylethanolamine (dioctadec-11-enoyl, n-C18:1) [cytosol] => ADP [cytosol] + H+ [cytosol] + Phosphate [cytosol] + Phosphatidylethanolamine (dioctadec-11-enoyl, n-C18:1) [periplasm]
   Genes: WP_087280265.1 or WP_087280611.1

101. Phosphatidylglycerol transport via ABC system (n-C12:0, periplasm)
   ATP [cytosol] + H2O [cytosol] + Phosphatidylglycerol (didodecanoyl, n-C12:0) [cytosol] => ADP [cytosol] + H+ [cytosol] + Phosphate [cytosol] + Phosphatidylglycerol (didodecanoyl, n-C12:0) [periplasm]
   Genes: WP_087280265.1 or WP_087280611.1

102. Phosphatidylglycerol transport via ABC system (n-C14:0, periplasm)
   ATP [cytosol] + H2O [cytosol] + Phosphatidylglycerol (ditetradecanoyl, n-C14:0) [cytosol] => ADP [cytosol] + H+ [cytosol] + Phosphate [cytosol] + Phosphatidylglycerol (ditetradecanoyl, n-C14:0) [periplasm]
   Genes: WP_087280265.1 or WP_087280611.1

103. Phosphatidylglycerol transport via ABC system (n-C14:1, periplasm)
   ATP [cytosol] + H2O [cytosol] + Phosphatidylglycerol (ditetradec-7-enoyl, n-C14:1) [cytosol] => ADP [cytosol] + H+ [cytosol] + Phosphate [cytosol] + Phosphatidylglycerol (ditetradec-7-enoyl, n-C14:1) [periplasm]
   Genes: WP_087280265.1 or WP_087280611.1

104. Phosphatidylglycerol transport via ABC system (n-C16:0, periplasm)
   ATP [cytosol] + H2O [cytosol] + Phosphatidylglycerol (dihexadecanoyl, n-C16:0) [cytosol] => ADP [cytosol] + H+ [cytosol] + Phosphate [cytosol] + Phosphatidylglycerol (dihexadecanoyl, n-C16:0) [periplasm]
   Genes: WP_087280265.1 or WP_087280611.1

105. Phosphatidylglycerol transport via ABC system (n-C16:1, periplasm)
   ATP [cytosol] + H2O [cytosol] + Phosphatidylglycerol (dihexadec-9-enoyl, n-C16:1) [cytosol] => ADP [cytosol] + H+ [cytosol] + Phosphate [cytosol] + Phosphatidylglycerol (dihexadec-9-enoyl, n-C16:1) [periplasm]
   Genes: WP_087280265.1 or WP_087280611.1

106. Phosphatidylglycerol transport via ABC system (n-C18:0, periplasm)
   ATP [cytosol] + H2O [cytosol] + Phosphatidylglycerol (dioctadecanoyl, n-C18:0) [cytosol] => ADP [cytosol] + H+ [cytosol] + Phosphate [cytosol] + Phosphatidylglycerol (dioctadecanoyl, n-C18:0) [periplasm]
   Genes: WP_087280265.1 or WP_087280611.1

107. Phosphatidylglycerol transport via ABC system (n-C18:1, periplasm)
   ATP [cytosol] + H2O [cytosol] + Phosphatidylglycerol (dioctadec-11-enoyl, n-C18:1) [cytosol] => ADP [cytosol] + H+ [cytosol] + Phosphate [cytosol] + Phosphatidylglycerol (dioctadec-11-enoyl, n-C18:1) [periplasm]
   Genes: WP_087280265.1 or WP_087280611.1

108. Phosphatidylglycerophosphate transport via ABC system (n-C12:0, periplasm)
   ATP [cytosol] + H2O [cytosol] + Phosphatidylglycerophosphate (didodecanoyl, n-C12:0) [cytosol] => ADP [cytosol] + H+ [cytosol] + Phosphate [cytosol] + Phosphatidylglycerophosphate (didodecanoyl, n-C12:0) [periplasm]
   Genes: WP_087280265.1 or WP_087280611.1

109. Phosphatidylglycerophosphate transport via ABC system (n-C14:0, periplasm)
   ATP [cytosol] + H2O [cytosol] + Phosphatidylglycerophosphate (ditetradecanoyl, n-C14:0) [cytosol] => ADP [cytosol] + H+ [cytosol] + Phosphate [cytosol] + Phosphatidylglycerophosphate (ditetradecanoyl, n-C14:0) [periplasm]
   Genes: WP_087280265.1 or WP_087280611.1

110. Phosphatidylglycerophosphate transport via ABC system (n-C14:1, periplasm)
   ATP [cytosol] + H2O [cytosol] + Phosphatidylglycerophosphate (ditetradec-7-enoyl, n-C14:1) [cytosol] => ADP [cytosol] + H+ [cytosol] + Phosphate [cytosol] + Phosphatidylglycerophosphate (ditetradec-7-enoyl, n-C14:1) [periplasm]
   Genes: WP_087280265.1 or WP_087280611.1

111. Phosphatidylglycerophosphate transport via ABC system (n-C16:0, periplasm)
   ATP [cytosol] + H2O [cytosol] + Phosphatidylglycerophosphate (dihexadecanoyl, n-C16:0) [cytosol] => ADP [cytosol] + H+ [cytosol] + Phosphate [cytosol] + Phosphatidylglycerophosphate (dihexadecanoyl, n-C16:0) [periplasm]
   Genes: WP_087280265.1 or WP_087280611.1

112. Phosphatidylglycerophosphate transport via ABC system (n-C16:1, periplasm)
   ATP [cytosol] + H2O [cytosol] + Phosphatidylglycerophosphate (dihexadec-9-enoyl, n-C16:1) [cytosol] => ADP [cytosol] + H+ [cytosol] + Phosphate [cytosol] + Phosphatidylglycerophosphate (dihexadec-9-enoyl, n-C16:1) [periplasm]
   Genes: WP_087280265.1 or WP_087280611.1

113. Phosphatidylglycerophosphate transport via ABC system (n-C18:0, periplasm)
   ATP [cytosol] + H2O [cytosol] + Phosphatidylglycerophosphate (dioctadecanoyl, n-C18:0) [cytosol] => ADP [cytosol] + H+ [cytosol] + Phosphate [cytosol] + Phosphatidylglycerophosphate (dioctadecanoyl, n-C18:0) [periplasm]
   Genes: WP_087280265.1 or WP_087280611.1

114. Phosphatidylglycerophosphate transport via ABC system (n-C18:1, periplasm)
   ATP [cytosol] + H2O [cytosol] + Phosphatidylglycerophosphate (dioctadec-11-enoyl, n-C18:1) [cytosol] => ADP [cytosol] + H+ [cytosol] + Phosphate [cytosol] + Phosphatidylglycerophosphate (dioctadec-11-enoyl, n-C18:1) [periplasm]
   Genes: WP_087280265.1 or WP_087280611.1

115. L-phenylalanine reversible transport via proton symport (periplasm)
   H+ [periplasm] + L-Phenylalanine [periplasm] <=> H+ [cytosol] + L-Phenylalanine [cytosol]
   Genes: WP_087284576.1

116. L-proline transport via ABC system (periplasm)
   ATP [cytosol] + H2O [cytosol] + L-Proline [periplasm] => ADP [cytosol] + H+ [cytosol] + Phosphate [cytosol] + L-Proline [cytosol]
   Genes: WP_087276854.1 and WP_087276857.1 and WP_087276860.1

117. L-proline reversible transport via proton symport (periplasm)
   H+ [periplasm] + L-Proline [periplasm] <=> H+ [cytosol] + L-Proline [cytosol]
   Genes: WP_087276549.1 or WP_087282794.1

118. L-Prolinylglycine (Pro-Gly) transport via ABC system (periplasm)
   ATP [cytosol] + H2O [cytosol] + L-Prolinylglycine [periplasm] => ADP [cytosol] + H+ [cytosol] + Phosphate [cytosol] + L-Prolinylglycine [cytosol]
   Genes: (WP_087277690.1 and WP_087280170.1 and WP_087280582.1 and WP_087280588.1 and WP_087280595.1) or (WP_087280170.1 and WP_087280582.1 and WP_087280588.1 and WP_087280592.1 and WP_087280595.1) or (WP_087280170.1 and WP_087280582.1 and WP_087280588.1 and WP_087280595.1 and WP_087284687.1) or (WP_087280177.1 and WP_087280588.1 and WP_087280595.1 and WP_087281442.1 and WP_087284687.1)

119. Pyruvate transport via sodium symport
   Sodium [periplasm] + Pyruvate [periplasm] => Sodium [cytosol] + Pyruvate [cytosol]

120. Sulfite transport via ABC system (periplasm)
   ATP [cytosol] + H2O [cytosol] + Sulfite [periplasm] => ADP [cytosol] + H+ [cytosol] + Phosphate [cytosol] + Sulfite [cytosol]
   Genes: WP_087279134.1 and WP_087282843.1 and WP_087282845.1 and WP_087282847.1

121. Sulfoacetate transport via ABC system (periplasm)
   ATP [cytosol] + H2O [cytosol] + Sulfoacetate [periplasm] => ADP [cytosol] + H+ [cytosol] + Phosphate [cytosol] + Sulfoacetate [cytosol]

122. Taurine transport via ABC system (periplasm), EC 3.6.3.36
   ATP [cytosol] + H2O [cytosol] + Taurine [periplasm] => ADP [cytosol] + H+ [cytosol] + Phosphate [cytosol] + Taurine [cytosol]

123. Toluene transport via diffusion
   Toluene [periplasm] <=> Toluene [cytosol]

124. L-tyrosine reversible transport via proton symport (periplasm)
   H+ [periplasm] + L-Tyrosine [periplasm] <=> H+ [cytosol] + L-Tyrosine [cytosol]
   Genes: WP_087284576.1

125. UHBZ1t LPAREN pp RPAREN
   H+ [periplasm] + 4-Hydroxybenzoate [periplasm] <=> 4-Hydroxybenzoate [cytosol] + H+ [cytosol]
   Genes: WP_087279214.1

126. Uracil transport in via proton symport (periplasm)
   H+ [periplasm] + Uracil [periplasm] => H+ [cytosol] + Uracil [cytosol]
   Genes: WP_087275991.1

127. L-valine transport via ABC system (periplasm)
   ATP [cytosol] + H2O [cytosol] + L-Valine [periplasm] => ADP [cytosol] + H+ [cytosol] + Phosphate [cytosol] + L-Valine [cytosol]
   Genes: (WP_087275723.1 and WP_087281270.1 and WP_087284138.1 and WP_087284141.1 and WP_087284413.1) or (WP_087277589.1 and WP_087277627.1 and WP_087280316.1 and WP_087284138.1 and WP_087284141.1) or (WP_087277592.1 and WP_087281362.1 and WP_087281365.1 and WP_087281367.1 and WP_087284602.1) or (WP_087280313.1 and WP_087281270.1 and WP_087281272.1 and WP_087283835.1 and WP_087284141.1) or (WP_087281264.1 and WP_087281266.1 and WP_087281268.1 and WP_087281270.1 and WP_087281272.1) or (WP_087281270.1 and WP_087281272.1 and WP_087283835.1 and WP_087284138.1 and WP_087284141.1) or (WP_087281270.1 and WP_087281272.1 and WP_087283835.1 and WP_087284141.1 and WP_087284884.1) or (WP_087281270.1 and WP_087281272.1 and WP_087284138.1 and WP_087284141.1 and WP_087284413.1)

128. Xanthine transport in via proton symport (periplasm)
   H+ [periplasm] + Xanthine [periplasm] => H+ [cytosol] + Xanthine [cytosol]
   Genes: WP_087279400.1

129. Xanthine reversible transport (periplasm)
   Xanthine [periplasm] <=> Xanthine [cytosol]

130. L-xylulose transport in via proton symport (periplasm)
   H+ [periplasm] + L-Xylulose [periplasm] => H+ [cytosol] + L-Xylulose [cytosol]
   Genes: WP_087281560.1 and WP_087284640.1 and WP_087284642.1

131. L-arabinose transport via proton symport (periplasm)
   L-Arabinose [periplasm] + H+ [periplasm] <=> L-Arabinose [cytosol] + H+ [cytosol]

132. L-arabinose transport via proton antiport (periplasm)
   L-Arabinose [cytosol] + H+ [periplasm] => H+ [cytosol] + L-Arabinose [periplasm]
   Genes: WP_087281719.1

133. L-cysteine uptake via ABC system (periplasm), EC 3.6.3.21
   ATP [cytosol] + H2O [cytosol] + L-Cysteine [periplasm] => ADP [cytosol] + L-Cysteine [cytosol] + H+ [cytosol] + Phosphate [cytosol]
   Genes: WP_087281356.1 and WP_087281358.1 and WP_087284617.1

134. L-cysteine export via facilitated transport
   L-Cysteine [cytosol] => L-Cysteine [periplasm]
   Genes: WP_087281749.1 or WP_087284220.1

135. Indole transport via proton symport, irreversible (periplasm)
   H+ [cytosol] + Indole [cytosol] => H+ [periplasm] + Indole [periplasm]
   Genes: WP_087276572.1 or (WP_087276570.1 and WP_087276572.1) or (WP_087276570.1 and WP_087276572.1 and WP_087284631.1)

136. Indole transport via proton symport, reversible (periplasm)
   H+ [periplasm] + Indole [periplasm] <=> H+ [cytosol] + Indole [cytosol]

137. Lactose transport via proton aniport (periplasm)
   Lactose [cytosol] + H+ [periplasm] => H+ [cytosol] + Lactose [periplasm]
   Genes: WP_087281719.1

138. Lactose transport via proton symport (periplasm)
   H+ [periplasm] + Lactose [periplasm] <=> H+ [cytosol] + Lactose [cytosol]

139. L-lysine transport via ABC system (periplasm), EC 3.6.3.21
   ATP [cytosol] + H2O [cytosol] + L-Lysine [periplasm] => ADP [cytosol] + H+ [cytosol] + L-Lysine [cytosol] + Phosphate [cytosol]
   Genes: WP_087281358.1 and WP_087284617.1

140. L-lysine transport out via proton antiport (cytoplasm to periplasm)
   L-Lysine [cytosol] + H+ [periplasm] => H+ [cytosol] + L-Lysine [periplasm]
   Genes: WP_087282341.1

141. Melibiose transport in via symport (periplasm)
   H+ [periplasm] + Melibiose [periplasm] => H+ [cytosol] + Melibiose [cytosol]
   Genes: WP_087280948.1

142. Melibiose transport in via antiport (periplasm)
   Melibiose [cytosol] + H+ [periplasm] => H+ [cytosol] + Melibiose [periplasm]
   Genes: WP_087281719.1

143. L-threonine transport via ABC system (periplasm)
   ATP [cytosol] + H2O [cytosol] + L-Threonine [periplasm] => ADP [cytosol] + H+ [cytosol] + Phosphate [cytosol] + L-Threonine [cytosol]
   Genes: (WP_087275723.1 and WP_087281270.1 and WP_087284138.1 and WP_087284141.1 and WP_087284413.1) or (WP_087280313.1 and WP_087281270.1 and WP_087281272.1 and WP_087283835.1 and WP_087284141.1) or (WP_087281264.1 and WP_087281266.1 and WP_087281268.1 and WP_087281270.1 and WP_087281272.1) or (WP_087281270.1 and WP_087281272.1 and WP_087283835.1 and WP_087284138.1 and WP_087284141.1) or (WP_087281270.1 and WP_087281272.1 and WP_087283835.1 and WP_087284141.1 and WP_087284884.1) or (WP_087281270.1 and WP_087281272.1 and WP_087284138.1 and WP_087284141.1 and WP_087284413.1)

144. L-threonine efflux transport via proton antiport (periplasm)
   L-Threonine [cytosol] + H+ [periplasm] => H+ [cytosol] + L-Threonine [periplasm]
   Genes: WP_087275851.1 or WP_087278344.1 or WP_087279445.1

Subsystem: Transport, Inner Membrane